A KEGG organism pathway
Organism: Caloranaerobacter azorensis (Prokaryotes > Bacteria > other Bacillota > Caloranaerobacter)
The steps and any description are KEGG's general ones. This genome's genes are matched to them by orthology.

Genes
- G3A45_01075: UDP-N-acetylmuramyl pentapeptide phosphotransferase [K02851; EC 2.7.8.33, 2.7.8.35]
- G3A45_10475: undecaprenyl/decaprenyl-phosphate alpha-N-acetylglucosaminyl 1-phosphate transferase [K02851; EC 2.7.8.33, 2.7.8.35]

Name of this pathway: O-Antigen repeat unit biosynthesis - Caloranaerobacter azorensis
KEGG pathway cazo00542
Class: Metabolism > Glycan biosynthesis and metabolism
